One subsystem of EMBL GEMs Adhaeribacter aquaticus DSM 16391, a genome-scale metabolic model of Adhaeribacter aquaticus DSM 16391: 27 reactions and 11 genes.
The model file names no subsystems; reactions are grouped by the subsystem or pathway that their identifiers have in BiGG, VMH, KEGG or MetaCyc, so a group may be only a fragment of its pathway.

1. Arsenate reductase, EC 1.20.4.1
   Arsenate + 2 Reduced glutathione → Arsenite + Oxidized glutathione + H2O  (cytosol)

2. Chloride transport out via proton antiport (2:1) (periplasm)
   H+ [cytosol] + 2 Chloride [periplasm] → 2 Chloride [cytosol] + H+ [periplasm]
   Genes: WP_026464289.1

3. Cobalt (Co+2) transport out via proton antiport (periplasm)
   Co2+ [cytosol] + H+ [periplasm] → H+ [cytosol] + Co2+ [periplasm]
   Genes: WP_051359880.1

4. Cuprous Oxidase (Cu+1), EC 1.16.3
   4 Cu+ + 4 H+ + O2 → 4 Cu2+ + 2 H2O  (periplasm)
   Genes: WP_084523682.1

5. Copper transport in via permease (no H+)
   Cu2+ [periplasm] → Cu2+ [cytosol]

6. FMNH2-dependent monooxygenase (methanesulfonate), EC 1.14.14.5
   Reduced FMN + Methanesulfonate + O2 → Formaldehyde + FMN + H+ + H2O + Sulfite  (cytosol)

7. Iron (II) transport via ABC system (periplasm)
   ATP [cytosol] + H2O [cytosol] + Fe2+ [periplasm] → ADP [cytosol] + Fe2+ [cytosol] + H+ [cytosol] + Phosphate [cytosol]
   Genes: WP_026461809.1

8. Fe-enterobactin transport via ABC system (periplasm), EC 3.6.3.34
   ATP [cytosol] + H2O [cytosol] + Fe-enterobactin [periplasm] → ADP [cytosol] + Fe-enterobactin [cytosol] + H+ [cytosol] + Phosphate [cytosol]

9. Fe-enterobactin reduction (Fe(III)-unloading)
   2 Fe-enterobactin + Reduced FMN → 2 Enterochelin + 2 Fe2+ + FMN + 2 H+  (cytosol)

10. Enterochelin transport (secretion periplasm)
   Enterochelin [periplasm] + H+ [periplasm] → H+ [cytosol] + Enterochelin [extracellular space]
   Genes: WP_026463827.1

11. Ferroxidase, EC 1.16.3.1
   4 Fe2+ + 4 H+ + O2 → 4 Fe3+ + 2 H2O  (periplasm)
   Genes: WP_084523682.1

12. Potassium transport in via proton symport (periplasm)
   H+ [periplasm] + Potassium [periplasm] → H+ [cytosol] + Potassium [cytosol]
   Genes: WP_034256999.1

13. Magnesium (Mg+2) ABC transporter (ubtake, periplasm), EC 3.6.3.2
   ATP [cytosol] + H2O [cytosol] + Magnesium [periplasm] → ADP [cytosol] + H+ [cytosol] + Magnesium [cytosol] + Phosphate [cytosol]
   Genes: WP_026462807.1

14. Manganese (Mn+2) transport out via proton antiport (periplasm)
   Mn2+ [cytosol] + H+ [periplasm] → H+ [cytosol] + Mn2+ [periplasm]
   Genes: WP_051359880.1

15. Sodium proton antiporter (H:NA is 2) (periplasm)
   Sodium [cytosol] + 2 H+ [periplasm] → 2 H+ [cytosol] + Sodium [periplasm]
   Genes: WP_026464151.1

16. Sodium transport out via proton antiport (cytoplasm to periplasm)
   Sodium [cytosol] + H+ [periplasm] → H+ [cytosol] + Sodium [periplasm]
   Genes: WP_026463956.1

17. Ammonia reversible transport (periplasm)
   Ammonium [periplasm] ⇌ Ammonium [cytosol]
   Genes: none (spontaneous)

18. O2 transport via diffusion (periplasm)
   O2 [periplasm] ⇌ O2 [cytosol]
   Genes: none (spontaneous)

19. Phosphate reversible transport via symport (periplasm)
   H+ [periplasm] + Phosphate [periplasm] ⇌ H+ [cytosol] + Phosphate [cytosol]
   Genes: WP_026462382.1

20. Sulfate transport in via proton symport (periplasm to cytoplasm)
   H+ [periplasm] + Sulfate [periplasm] → H+ [cytosol] + Sulfate [cytosol]

21. Cadmium (Cd+2) transport out via proton antiport (periplasm)
   Cadmium [cytosol] + H+ [periplasm] → H+ [cytosol] + Cadmium [periplasm]
   Genes: WP_051359880.1

22. Cadmium (+2) transport in via permease (no H+)
   Cadmium [periplasm] → Cadmium [cytosol]

23. Nickle (Ni+2) transport out via proton antiport (periplasm)
   Nickel [cytosol] + H+ [periplasm] → H+ [cytosol] + Nickel [periplasm]
   Genes: WP_051359880.1

24. Nickel (+2) transport in via permease (no H+)
   Nickel [periplasm] → Nickel [cytosol]

25. Zinc (Zn+2) ABC transporter, efflux (periplasm), EC 3.6.3.5
   ATP [cytosol] + H2O [cytosol] + Zinc [cytosol] → ADP [cytosol] + H+ [cytosol] + Phosphate [cytosol] + Zinc [periplasm]
   Genes: WP_026461309.1

26. Zinc transport in via permease (no H+)
   Zinc [periplasm] → Zinc [cytosol]

27. Zinc (Zn+2) transport out via proton antiport (periplasm)
   Zinc [cytosol] + H+ [periplasm] → H+ [cytosol] + Zinc [periplasm]
   Genes: WP_051359880.1

Subsystem: Inorganic Ion Transport and Metabolism